# Tyrosine metabolism - Runella sp. SP2
KEGG pathway rup00350
Organism: Runella sp. SP2 (Prokaryotes > Bacteria > Bacteroidota > Runella)
Derived from the reference map by orthology, which does not show that the pathway is active here.
Class: Metabolism > Amino acid metabolism

[Tyrosine degradation, tyrosine => homogentisate (module M00044, partly present)]
1. L-Tyrosine <=> 3-(4-Hydroxyphenyl)pyruvate. L-Tyrosine + 2-Oxoglutarate <=> 3-(4-Hydroxyphenyl)pyruvate + L-Glutamate (R00734, EC 2.6.1.1, 2.6.1.9). Catalysed by aspartate aminotransferase: DTQ70_05525; histidinol-phosphate aminotransferase: DTQ70_09680, DTQ70_09700, DTQ70_00995, hisC (DTQ70_02830).
2. 3-(4-Hydroxyphenyl)pyruvate => Homogentisate. 3-(4-Hydroxyphenyl)pyruvate + Oxygen <=> Homogentisate + CO2 (R02521, EC 1.13.11.27). Catalysed by 4-hydroxyphenylpyruvate dioxygenase: hppD (DTQ70_05495).
3. Homogentisate => 4-Maleylacetoacetate. Homogentisate + Oxygen <=> 4-Maleylacetoacetate (R02519, EC 1.13.11.5). Catalysed by homogentisate 1,2-dioxygenase: DTQ70_08495.
4. 4-Maleylacetoacetate => 4-Fumarylacetoacetate. Reaction R03181. No gene is listed for this step.
5. 4-Fumarylacetoacetate => Acetoacetate + Fumarate. Acetoacetate + Fumarate <=> 4-Fumarylacetoacetate + H2O (R01364, EC 3.7.1.2). Catalysed by fumarylacetoacetase: fahA (DTQ70_08485).
